# Mismatch repair - Mycoplasmopsis bovis Hubei-1
KEGG pathway mbh03430
Organism: Mycoplasmopsis bovis Hubei-1 (Prokaryotes > Bacteria > Mycoplasmatota > Mycoplasmopsis)
Derived from the reference map by orthology, which does not show that the pathway is active here.
Class: Genetic Information Processing > Replication and repair

DNA mismatch repair (MMR) is a highly conserved biological pathway that plays a key role in maintaining genomic stability. MMR corrects DNA mismatches generated during DNA replication, thereby preventing mutations from becoming permanent in dividing cells. MMR also suppresses homologous recombination and was recently shown to play a role in DNA damage signaling. Defects in MMR are associated with genome-wide instability, predisposition to certain types of cancer including HNPCC, resistance to certain chemotherapeutic agents, and abnormalities in meiosis and sterility in mammalian systems. The Escherichia coli MMR pathway has been extensively studied and is well characterized. In E. coli, the mismatch-activated MutS-MutL-ATP complex licenses MutH to incise the nearest unmethylated GATC sequence. UvrD and an exonuclease generate a gap. This gap is filled by pol III and DNA ligase. The GATC sites are then methylated by Dam. Several human MMR proteins have been identified based on their homology to E. coli MMR proteins. These include human homologs of MutS and MutL. Although E. coli MutS and MutL proteins are homodimers, human MutS and MutL homologs are heterodimers. The role of hemimethylated dGATC sites as a signal for strand discrimination is not conserved from E. coli to human. Human MMR is presumed to be nick-directed in vivo, and is thought to discriminate daughter and template strands using a strand-specific nick.

Genes
  ligA (MMB_0481): DNA ligase [K01972; EC 6.5.1.2]
  dnaE (MMB_0170): DNA polymerase III subunit alpha [K02337; EC 2.7.7.7]
  dnaN (MMB_0002): DNA polymerase III subunit beta [K02338; EC 2.7.7.7]
  MMB_0489: DNA polymerase III subunit delta [K02340; EC 2.7.7.7]
  dnaH (MMB_0736): DNA polymerase III subunit delta' [K02341; EC 2.7.7.7]
  dnaX (MMB_0740): DNA polymerase III subunit gamma/tau [K02343; EC 2.7.7.7]
  pcrA (MMB_0463): ATP-dependent helicase [K03657; EC 5.6.2.4]
  polC (MMB_0066): DNA polymerase III subunit alpha, Gram-positive type [K03763; EC 2.7.7.7]
